Fatty acid beta-oxidation in Globodera pallida

Class: Lipid metabolism. Proteins placed by automatic annotation (unreviewed entries).

Member: carnitine O-palmitoyltransferase (EC 2.3.1.21). Genes: A0A183CBL0
  (R)-carnitine + hexadecanoyl-CoA = O-hexadecanoyl-(R)-carnitine + CoA [RHEA:12661]
Member: enoyl-CoA hydratase (EC 4.2.1.17); 3-hydroxyacyl-CoA dehydrogenase (EC 1.1.1.35); long-chain-3-hydroxyacyl-CoA dehydrogenase (EC 1.1.1.211). Genes: A0A183C806
  a (3S)-3-hydroxyacyl-CoA = a (2E)-enoyl-CoA + H2O [RHEA:16105]
  a (3S)-3-hydroxyacyl-CoA + NAD(+) = a 3-oxoacyl-CoA + NADH + H(+) [RHEA:22432]
  a 4-saturated-(3S)-3-hydroxyacyl-CoA = a (3E)-enoyl-CoA + H2O [RHEA:20724]
  (3S)-hydroxyhexadecanoyl-CoA + NAD(+) = 3-oxohexadecanoyl-CoA + NADH + H(+) [RHEA:31159]
  (3S)-hydroxydecanoyl-CoA + NAD(+) = 3-oxodecanoyl-CoA + NADH + H(+) [RHEA:31187]
  (3S)-hydroxyhexadecanoyl-CoA = (2E)-hexadecenoyl-CoA + H2O [RHEA:31163]
  (3S)-hydroxyoctanoyl-CoA + NAD(+) = 3-oxooctanoyl-CoA + NADH + H(+) [RHEA:31195]
  (3S)-hydroxyoctanoyl-CoA = (2E)-octenoyl-CoA + H2O [RHEA:31199]
  (3S)-3-hydroxydodecanoyl-CoA = (2E)-dodecenoyl-CoA + H2O [RHEA:31075]
  (3S)-hydroxytetradecanoyl-CoA + NAD(+) = 3-oxotetradecanoyl-CoA + NADH + H(+) [RHEA:31167]
  (3S)-3-hydroxydodecanoyl-CoA + NAD(+) = 3-oxododecanoyl-CoA + NADH + H(+) [RHEA:31179]
  1'-[1,2-di-(9Z,12Z-octadecadienoyl)-sn-glycero-3-phospho]-3'-[1-(9Z,12Z-octadecadienoyl)-sn-glycero-3-phospho]-glycerol + hexadecanoyl-CoA = 1'-[1,2-di-(9Z,12Z-octadecadienoyl)-sn-glycero-3-phospho]-3'-[1-(9Z,12Z-octadecadienoyl)-2-hexadecanoyl-sn-glycero-3-phospho]-glycerol + CoA [RHEA:43680]
  1'-[1,2-di-(9Z,12Z-octadecadienoyl)-sn-glycero-3-phospho]-3'-[1-(9Z,12Z-octadecadienoyl)-sn-glycero-3-phospho]-glycerol + (9Z)-octadecenoyl-CoA = 1'-[1,2-di-(9Z,12Z-octadecadienoyl)-sn-glycero-3-phospho]-3'-[1-(9Z,12Z-octadecadienoyl)-2-(9Z-octadecenoyl)-sn-glycero-3-phospho]-glycerol + CoA [RHEA:43676]
  a long-chain (3S)-3-hydroxy fatty acyl-CoA + NAD(+) = a long-chain 3-oxo-fatty acyl-CoA + NADH + H(+) [RHEA:52656]
  1'-[1,2-di-(9Z,12Z-octadecadienoyl)-sn-glycero-3-phospho]-3'-[1-(9Z,12Z-octadecadienoyl)-sn-glycero-3-phospho]-glycerol + (9Z,12Z)-octadecadienoyl-CoA = 1',3'-bis-[1,2-di-(9Z,12Z-octadecadienoyl)-sn-glycero-3-phospho]-glycerol + CoA [RHEA:43672]
Member. Genes: A0A183C8B6
  (3E,5Z,8Z,11Z,14Z)-eicosapentaenoyl-CoA = (2E,4E,8Z,11Z,14Z)-eicosapentaenoyl-CoA [RHEA:45224]
  (3E,5Z)-octadienoyl-CoA = (2E,4E)-octadienoyl-CoA [RHEA:45244]
